XMP biosynthesis via salvage pathway in Tropicibacter naphthalenivorans

Class: Purine metabolism. Proteins placed by automatic annotation (unreviewed entries).

Sub-pathway: XMP from xanthine
Step 1 of 1: xanthine phosphoribosyltransferase (EC 2.4.2.22); hypoxanthine phosphoribosyltransferase (EC 2.4.2.8). Genes: gpt (TRN7648_01446, A0A0P1GS14)
  XMP + diphosphate = xanthine + 5-phospho-alpha-D-ribose 1-diphosphate [RHEA:10800]
  GMP + diphosphate = guanine + 5-phospho-alpha-D-ribose 1-diphosphate [RHEA:25424]
  IMP + diphosphate = hypoxanthine + 5-phospho-alpha-D-ribose 1-diphosphate [RHEA:17973]
